One subsystem of Roseitalea-porphyridii (paromita98/RECONSTRUCTION-OF-GENOME-SCALE-METABOLIC-MODEL), a genome-scale metabolic model of Roseitalea porphyridii: 5 reactions.

reaction | equation | compartment | EC | gene rule | PMID
Glycerone phosphate phosphohydrolase (alkaline optimum) | H2O + Glycerone-phosphate → Phosphate + Glycerone | cytosol | 3.1.3.2 | - | -
thiamin monophosphate phosphohydrolase | H2O + Thiamine phosphate → Phosphate + Thiamin | cytosol | 3.1.3.2 | - | -
4-Nitrophenyl phosphate phosphohydrolase | H2O + 4-Nitrophenyl phosphate → Phosphate + PNP | cytosol | 3.1.3.2 | - | -
2-Amino-4-hydroxy-6-(erythro-1,2,3-trihydroxypropyl) dihydropteridine triphosphate phosphohydrolase (alkaline optimum) | 3 H2O + 7,8-Dihydroneopterin 3'-triphosphate → 3 Phosphate + 2 H+ + Dihydroneopterin | cytosol | 3.1.3.2, 3.1.3.1 | - | -
alkaline phosphatase | H2O + ethylphosphate → Phosphate + Ethanol | cytosol | 3.1.3.2, 3.1.3.1 | - | -

Subsystem: diethylphosphate degradation